One subsystem of AGORA2 Paeniclostridium sordellii SSCC42239, a genome-scale metabolic model of Paeniclostridium sordellii SSCC42239, version 2.01: 4 reactions and 5 genes.
Reactions are grouped by the subsystem they have in other AGORA2 strains.

1. Adenine Phosphoribosyltransferase, EC 2.4.2.7, 2.4.2.8
   Adenine + 5-Phospho-alpha-D-ribose 1-diphosphate → AMP + Diphosphate  (cytoplasm)
   Genes: Paeniclostridium_sordellii_SSCC42239__.RAST.CDS.3096

2. Guanine Phosphoribosyltransferase, EC 2.4.2.22, 2.4.2.7, 2.4.2.8
   Guanine + 5-Phospho-alpha-D-ribose 1-diphosphate → GMP + Diphosphate  (cytoplasm)
   Genes: Paeniclostridium_sordellii_SSCC42239__.RAST.CDS.2840 or Paeniclostridium_sordellii_SSCC42239__.RAST.CDS.2408

3. Hypoxanthine Phosphoribosyltransferase (Hypoxanthine), EC 2.4.2.8
   Hypoxanthine + 5-Phospho-alpha-D-ribose 1-diphosphate → IMP + Diphosphate  (cytoplasm)
   Genes: Paeniclostridium_sordellii_SSCC42239__.RAST.CDS.2840 or Paeniclostridium_sordellii_SSCC42239__.RAST.CDS.2408

4. uracil phosphoribosyltransferase, EC 2.4.2.9
   5-Phospho-alpha-D-ribose 1-diphosphate + uracil → Diphosphate + UMP  (cytoplasm)
   Genes: (Paeniclostridium_sordellii_SSCC42239__.RAST.CDS.2334 or Paeniclostridium_sordellii_SSCC42239__.RAST.CDS.3402) and Paeniclostridium_sordellii_SSCC42239__.RAST.CDS.2334

Subsystem: Nucleotide salvage pathway